Organism: Glycine max
Source: MapMan bin assignment (PLAZA 5.0)

Genes assigned to this bin (3):
- LOC100801424 (COP9 signalosome complex subunit 8-like)
- LOC100500543 (putative COP9 signalosome, subunit 8)
- Glyma.10G118567

MapMan bin: Protein homeostasis > ubiquitin-proteasome system > ubiquitin-fold protein deconjugation > RUB deconjugation > COP9 signalosome complex > component CSN8
Identifier: 19.2.3.3.1.8
Parent bin: Protein homeostasis > ubiquitin-proteasome system > ubiquitin-fold protein deconjugation > RUB deconjugation > COP9 signalosome complex
